One subsystem of AGORA2 Bacillus megaterium SF185, a genome-scale metabolic model of Bacillus megaterium SF185, version 2.01: 4 reactions and 11 genes.

1. (5-Glutamyl)-peptide:amino-acid 5-glutamyltransferase, EC 2.3.2.2
   L-3-Cyanoalanine + L-glutamate + proton <-> gamma-Glutamyl-beta-cyanoalanine + Water  (cytosol)
   Genes: Bacillus_megaterium_SF185__.RAST.CDS.1884 or Bacillus_megaterium_SF185__.RAST.CDS.4438 or Bacillus_megaterium_SF185__.RAST.CDS.3489 or Bacillus_megaterium_SF185__.RAST.CDS.3816

2. (5-Glutamyl)-peptide:amino-acid 5-glutamyltransferase, EC 2.3.2.2
   L-3-Cyanoalanine + L-glutamate + 2 proton -> gamma-Glutamyl-3-aminopropiononitrile + Carbon dioxide + Water  (cytosol)
   Genes: Bacillus_megaterium_SF185__.RAST.CDS.4438 or Bacillus_megaterium_SF185__.RAST.CDS.1884 or Bacillus_megaterium_SF185__.RAST.CDS.3489 or Bacillus_megaterium_SF185__.RAST.CDS.3816

3. Alanyl Aminopeptidase (Cys-Gly), EC 3.4.11.1, 3.4.11.2, 3.4.11.23, 3.4.13.-, 3.4.13.18
   L-cysteinylglycine + Water -> L-cysteine + Glycine  (cytosol)
   Genes: (Bacillus_megaterium_SF185__.RAST.CDS.255 or Bacillus_megaterium_SF185__.RAST.CDS.1941 or Bacillus_megaterium_SF185__.RAST.CDS.128) or Bacillus_megaterium_SF185__.RAST.CDS.953 or Bacillus_megaterium_SF185__.RAST.CDS.5034 or Bacillus_megaterium_SF185__.RAST.CDS.2781 or Bacillus_megaterium_SF185__.RAST.CDS.1971

4. Gamma-glutamyltransferase, EC 2.3.2.2
   L-cysteinylglycine + L-glutamate -> Reduced glutathione + Water  (cytosol)
   Genes: Bacillus_megaterium_SF185__.RAST.CDS.3489 or Bacillus_megaterium_SF185__.RAST.CDS.1884 or Bacillus_megaterium_SF185__.RAST.CDS.4438 or Bacillus_megaterium_SF185__.RAST.CDS.3816

Subsystem: Glutathione metabolism